Isoleucine, leucine, valine biosynthesis in Candidatus Pseudothioglobus singularis PS1

Genome GCF_001281385.1 (Gammaproteobacteria); 10 of 11 orthologous groups present.

- IlvA, Threonine deaminase (COG1171; EC 4.3.1.19): W908_RS03075 (WP_053819881.1, 497 aa), W908_RS06105 (WP_053820365.1, 401 aa)
- IlvB, Acetolactate synthase large subunit (COG0028; EC 2.2.1.6): W908_RS03540 (WP_053819958.1, 577 aa), W908_RS04070 (WP_082345010.1, 590 aa), W908_RS06965 (WP_053820509.1, 609 aa)
- IlvH, Acetolactate synthase small subunit (COG0440; EC 2.2.1.6): W908_RS03545 (WP_020025316.1, 161 aa)
- IlvC, Ketol-acid reductoisomerase (COG0059; EC 1.1.1.86): W908_RS03550 (WP_053819959.1, 334 aa)
- IlvD, Dihydroxyacid dehydratase (COG0129; EC 4.2.1.9): W908_RS03920 (WP_053820780.1, 554 aa), W908_RS05170 (WP_053820217.1, 571 aa)
- LeuA, Isopropylmalate synthase (COG0119; EC 2.3.3.13): W908_RS00940 (WP_053819582.1, 305 aa), W908_RS03560 (WP_053819961.1, 510 aa)
- LeuC, 3-isopropylmalate dehydratase large subunit (COG0065; EC 4.2.1.33): W908_RS02800 (WP_053819838.1, 467 aa)
- LeuD, 3-isopropylmalate dehydratase small subunit (COG0066; EC 4.2.1.33): W908_RS02795 (WP_020027817.1, 204 aa)
- IlvE, Branched-chain amino acid aminotransferase (COG0115; EC 2.6.1.42): W908_RS01695 (WP_053819681.1, 277 aa), W908_RS03770 (WP_053819989.1, 259 aa), W908_RS04950 (WP_053820177.1, 309 aa), W908_RS06605 (WP_053820449.1, 301 aa)
- AspB, Alanine aminotransferase (COG0436; EC 2.6.1.2): W908_RS03350 (WP_053819922.1, 391 aa)
Not found in this genome: TyrB (COG1448)
